KBase model GCF_000769655.1: One carbon pool by folate
Organism: Thermococcus eurythermalis
4 reactions and 1 gene.
The model file names no subsystems; reactions are grouped by the subsystem or pathway that their identifiers have in BiGG, VMH, KEGG or MetaCyc, so a group may be only a fragment of its pathway.

1. 5-methyltetrahydrofolate:NADP+ oxidoreductase, EC 1.5.1.20
   NADP + 5-Methyltetrahydrofolate <-> NADPH + H+ + 5-10-Methylenetetrahydrofolate  (cytosol)
   Genes: TEU_RS05450

2. 5-methyltetrahydrofolate:NAD+ oxidoreductase, EC 1.5.1.20
   NAD + 5-Methyltetrahydrofolate <-> NADH + H+ + 5-10-Methylenetetrahydrofolate  (cytosol)
   Genes: TEU_RS05450

3. 5,6,7,8-Tetrahydrofolate:NADP+ oxidoreductase, EC 1.5.1.3
   NADPH + H+ + Dihydrofolate -> NADP + Tetrahydrofolate  (cytosol)

4. 10-formyltetrahydrofolate:NADP+ oxidoreductase, EC 1.5.1.6
   NADPH + CO2 + H+ + Tetrahydrofolate -> H2O + NADP + 10-Formyltetrahydrofolate  (cytosol)